Fatty Acid Metabolism in Nocardia uniformis NBRC 13702
Subsystem of EMBL GEMs Nocardia uniformis NBRC 13702, a genome-scale metabolic model of Nocardia uniformis NBRC 13702. It holds 13 reactions and 8 genes.
The model file names no subsystems; reactions are grouped by the subsystem or pathway that their identifiers have in BiGG, VMH, KEGG or MetaCyc, so a group may be only a fragment of its pathway.

reaction | equation | compartment | EC | gene rule | PMID
Palmitoyl CoA desaturase  n C160CoA   n C161CoA | H+ + NADPH + O2 + Palmitoyl-CoA (n-C16:0CoA) → 2 H2O + Hexadecenoyl-CoA (n-C16:1CoA) + NADP+ | cytosol | 1.14.19.1 | WP_067523007.1 | -
Stearoyl CoA desaturase  n C180CoA   n C181CoA | H+ + NADPH + O2 + Stearoyl-CoA (n-C18:0CoA) → 2 H2O + NADP+ + Octadecenoyl-CoA (n-C18:1CoA) | cytosol | 1.14.19.1 | WP_067519776.1 | -
FAO10 | ATP + 9 CoA + 7 FAD + 8 H2O + 8 NAD+ + Octadecenoate (n-C18:1) → 9 Acetyl-CoA + AMP + 7 FADH2 + 8 H+ + 8 NADH + Diphosphate | cytosol | - | WP_067516926.1 and WP_067516928.1 and WP_067525487.1 and WP_067528768.1 | -
FAO11 | ATP + 8 CoA + 6 FAD + 7 H2O + Hexadecenoate (n-C16:1) + 7 NAD+ → 8 Acetyl-CoA + AMP + 6 FADH2 + 7 H+ + 7 NADH + Diphosphate | cytosol | - | WP_067516926.1 and WP_067516928.1 and WP_067525487.1 and WP_067528768.1 | -
Fatty acid synthase  n C140 | Dodecanoate (n-C12:0) + 3 H+ + Malonyl-CoA + 2 NADPH → CO2 + CoA + H2O + 2 NADP+ + Tetradecanoate (n-C14:0) | cytosol | 2.3.1.85 | WP_067528888.1 | -
Fatty acid oxidation (tetradecanoate) | ATP + 7 CoA + 6 FAD + 6 H2O + 6 NAD+ + Tetradecanoate (n-C14:0) → 7 Acetyl-CoA + AMP + 6 FADH2 + 6 H+ + 6 NADH + Diphosphate | cytosol | - | WP_067516926.1 and WP_067516928.1 and WP_067525487.1 and WP_067528768.1 | -
Malonyl-CoA Decarboxylase cytoplasmic | H+ + Malonyl-CoA → Acetyl-CoA + CO2 | cytosol | 4.1.1.9 | WP_067519615.1 | -
PLCD | H2O + Phosphatidyl 1D myo inositol → 1,2-Diacyl-sn-glycerol (dihexadecanoyl, n-C16:0) + H+ + 1D-myo-Inositol 1-phosphate | cytosol | - | - | -
PLIPA1E160 | H2O + Phosphatidylethanolamine (dihexadecanoyl, n-C16:0) → 2-Acyl-sn-glycero-3-phosphoethanolamine (n-C16:0) + H+ + Hexadecanoate (n-C16:0) | cytosol | 3.1.1.32 | - | -
Fatty acid oxidation (n-C16:0) | ATP + 8 CoA + 7 FAD + 7 H2O + Hexadecanoate (n-C16:0) + 7 NAD+ → 8 Acetyl-CoA + AMP + 7 FADH2 + 7 H+ + 7 NADH + Diphosphate | cytosol | - | WP_067516926.1 and WP_067516928.1 and WP_067525487.1 and WP_067528768.1 | -
PLIPA1E180 | H2O + Phosphatidylethanolamine (dioctadecanoyl, n-C18:0) → 2-Acyl-sn-glycero-3-phosphoethanolamine (n-C18:0) + H+ + Octadecanoate (n-C18:0) | cytosol | 3.1.1.32 | - | -
Fatty acid oxidation (octadecanoate) | ATP + 9 CoA + 8 FAD + 8 H2O + 8 NAD+ + Octadecanoate (n-C18:0) → 9 Acetyl-CoA + AMP + 8 FADH2 + 8 H+ + 8 NADH + Diphosphate | cytosol | - | WP_067516926.1 and WP_067516928.1 and WP_067525487.1 and WP_067528768.1 | -
FAS200 | 3 H+ + Malonyl-CoA + 2 NADPH + Octadecanoate (n-C18:0) → CO2 + CoA + H2O + 2 NADP+ + Arachidic acid | cytosol | - | - | -

Genes: WP_067523007.1, WP_067519776.1, WP_067516926.1, WP_067516928.1, WP_067525487.1, WP_067528768.1, WP_067528888.1, WP_067519615.1